A KEGG organism pathway
Organism: Iodobacter ciconiae (Prokaryotes > Bacteria > Betaproteobacteria > Iodobacter)
Genes are placed on KEGG's reference pathway by orthology. The organism may not use every step.

[Reactions]
  trans-3-Chloro-2-propene-1-ol => trans-3-Chloroallyl aldehyde. trans-3-Chloro-2-propene-1-ol + NAD+ <=> trans-3-Chloroallyl aldehyde + NADH + H+ (R05233, EC 1.1.1.1). Catalysed by acetaldehyde dehydrogenase / alcohol dehydrogenase: EJO50_06600; alcohol dehydrogenase: EJO50_00450.
  cis-3-Chloro-2-propene-1-ol => cis-3-Chloroallyl aldehyde. cis-3-Chloro-2-propene-1-ol + NAD+ <=> cis-3-Chloroallyl aldehyde + NADH + H+ (R05234, EC 1.1.1.1). Catalysed by acetaldehyde dehydrogenase / alcohol dehydrogenase: EJO50_06600; alcohol dehydrogenase: EJO50_00450.

Name of this pathway: Chloroalkane and chloroalkene degradation - Iodobacter ciconiae
KEGG pathway iod00625
Class: Metabolism > Xenobiotics biodegradation and metabolism
